Molybdopterin biosynthesis in Melaminivora alkalimesophila

Class: Cofactor biosynthesis. Proteins placed by automatic annotation (unreviewed entries).

Member: molybdopterin synthase (EC 2.8.1.12). Genes: DFR36_105124 (A0A317RAZ4)
  2 [molybdopterin-synthase sulfur-carrier protein]-C-terminal-Gly-aminoethanethioate + cyclic pyranopterin phosphate + H2O = molybdopterin + 2 [molybdopterin-synthase sulfur-carrier protein]-C-terminal Gly-Gly + 2 H(+) [RHEA:26333]
Member: molybdopterin adenylyltransferase (EC 2.7.7.75). Genes: DFR36_10567 (A0A317RCL4)
  molybdopterin + ATP + H(+) = adenylyl-molybdopterin + diphosphate [RHEA:31331]
Member: molybdopterin molybdotransferase (EC 2.10.1.1). Genes: DFR36_105129 (A0A317RCS9)
  adenylyl-molybdopterin + molybdate = Mo-molybdopterin + AMP + H(+) [RHEA:35047]
Member: GTP 3',8-cyclase (EC 4.1.99.22). Genes: moaA (DFR36_104227, A0A317RC27)
  GTP + AH2 + S-adenosyl-L-methionine = (8S)-3',8-cyclo-7,8-dihydroguanosine 5'-triphosphate + 5'-deoxyadenosine + L-methionine + A + H(+) [RHEA:49576]
Member: cyclic pyranopterin monophosphate synthase (EC 4.6.1.17). Genes: moaC (DFR36_101205, A0A317RFM4)
  (8S)-3',8-cyclo-7,8-dihydroguanosine 5'-triphosphate = cyclic pyranopterin phosphate + diphosphate [RHEA:49580]
